Pathway: DNA replication - Pseudomonas cimarronensis MAC6
KEGG pathway pcim03030
Organism: Pseudomonas cimarronensis MAC6 (Prokaryotes > Bacteria > other Gammaproteobacteria > Pseudomonadales)
Projected from a reference pathway through KEGG orthologs, so not all of it need apply to this organism.
Only part of this genome's gene assignments is listed here.
Class: Genetic Information Processing > Replication and repair

[Genes]
  polA (ACOCLD_02350): DNA polymerase I [K02335; EC 2.7.7.7]
  dnaE (ACOCLD_08675): DNA polymerase III subunit alpha [K02337; EC 2.7.7.7]
  dnaN (ACOCLD_02895): DNA polymerase III subunit beta [K02338; EC 2.7.7.7]
  holA (ACOCLD_18910): DNA polymerase III subunit delta [K02340; EC 2.7.7.7]
  dnaQ (ACOCLD_13810): DNA polymerase III subunit epsilon [K02342; EC 2.7.7.7]
  rnhA (ACOCLD_13815): ribonuclease HI [K03469; EC 3.1.26.4]
  rnhB (ACOCLD_08670): ribonuclease HII [K03470; EC 3.1.26.4]
